Cystinosis, Ocular Nonnephropathic (SMP0120654, PW121910)

Organism: Mus musculus
Category: Metabolite Pathway / Disease
Propagated by homology from PW000699

Description:
Ocular non-nephropathic cystinosis, also known as adult-onset cystinosis, is a rare inborn error of metabolism (IEM) and autosomal recessive disorder of the cysteine metabolism pathway. It is caused by a defect in the CTNS gene, which encodes the protein cystinosin, which acts as a cystine/H+ symporter that transports L-cysteine out of the lysosome. Ocular non-nephropathic cystinosis is characterized by a buildup of cysteine in cells, in the case of this form in the cornea. Symptoms include photophobia and damage to the cornea due to crystals forming from the excess cysteine. However, unlike other forms of cystinosis, no or minimal kidney damage occurs. Treatment with cysteamine, a drug that can convert cysteine into a form that can be secreted by the lysosome, can be effective in all of the forms of cystinosis. It is estimated that ocular non-nephropathic cystinosis affects less than 1 in 100,000 to 200,000 individuals, which is the rate of the more severe nephropathic cystinosis.

Proteins:
Glutamate--cysteine ligase regulatory subunit (Gclm, O09172); Glutamate--cysteine ligase catalytic subunit (Gclc, P97494); Cysteine--tRNA ligase, cytoplasmic (Cars1, Q9ER72); Thiosulfate sulfurtransferase (Tst, P52196); Aspartate aminotransferase, cytoplasmic (Got1, P05201); Cystathionine gamma-lyase (Cth, Q8VCN5)

Metabolites:
3-Mercaptolactic acid; 3-Mercaptopyruvic acid; 3-Sulfinoalanine; 3-Sulfinylpyruvic acid; Adenosine diphosphate; Adenosine monophosphate; Adenosine triphosphate; Ammonia; Cyanide; Hydrogen sulfide; L-Cysteine; L-Glutamic acid; NAD; NADH; Oxoglutaric acid; Oxygen; Phosphoric acid; Pyrophosphate; Pyruvic acid; Sulfite; Thiocyanate; Water; γ-Glutamylcysteine

Reactions and transport:
1. Transport: L-Cysteine [Lysosome] => L-Cysteine [Cytosol]
2. L-Cysteine + Oxoglutaric acid <=> 3-Mercaptopyruvic acid + L-Glutamic acid; enzyme: Aspartate aminotransferase, cytoplasmic (Got1); in Cytoplasm
3. 3-Mercaptopyruvic acid + Cyanide => Pyruvic acid + Thiocyanate; enzyme: Thiosulfate sulfurtransferase (Tst); EC 2.8.1.2; in Cytoplasm
4. L-Cysteine + Adenosine triphosphate + L-Glutamic acid => γ-Glutamylcysteine + Adenosine diphosphate + Phosphoric acid; enzyme: Glutamate--cysteine ligase (Gclc, Gclm); EC 6.3.2.2; in Cytoplasm
5. L-Cysteine + Adenosine triphosphate + tRNA(Cys) => Adenosine monophosphate + L-Cysteinyl-tRNA(Cys) + Pyrophosphate; enzyme: Cysteine--tRNA ligase, cytoplasmic (Cars1); EC 6.1.1.16; in Cytoplasm
6. Oxygen + L-Cysteine => 3-Sulfinoalanine; EC 1.13.11.20; in Cytoplasm
7. Oxoglutaric acid + 3-Sulfinoalanine => 3-Sulfinylpyruvic acid + L-Glutamic acid; enzyme: Aspartate aminotransferase, cytoplasmic (Got1); in Cytoplasm
8. 3-Sulfinylpyruvic acid + Water => Pyruvic acid + Sulfite; spontaneous; in Cytoplasm
9. Water + L-Cysteine => Pyruvic acid + Ammonia + Hydrogen sulfide; enzyme: Cystathionine gamma-lyase (Cth); EC 4.4.1.1; in Cytoplasm
10. 3-Mercaptolactic acid + NAD => 3-Mercaptopyruvic acid + NADH; EC 1.1.1.27; in Cytoplasm

Linked pathways:
Methionine Metabolism (SMP0000033) via L-Cysteine; Sulfate/Sulfite Metabolism (SMP0000041) via 3-Sulfinoalanine; Pyruvate Metabolism (SMP0000060) via Pyruvic acid; Glycine and Serine Metabolism (SMP0000004) via L-Cysteine; Taurine and Hypotaurine Metabolism (SMP0000021) via 3-Sulfinoalanine; Pantothenate and CoA Biosynthesis (SMP0000027) via L-Cysteine; Glutamate Metabolism (SMP0000072) via L-Glutamic acid, γ-Glutamylcysteine

References:
PMID 10625078, PMID 12370309, PMID 9223101, PMID 9224945, PMID 15489334, PMID 9294003, PMID 16141072, PMID 21183079, PMID 1